Glyoxylate cycle in Enterovirga aerilata

Class: Carbohydrate metabolism. Proteins placed by automatic annotation (unreviewed entries).

Sub-pathway: (S)-malate from isocitrate
Step 2 of 2: malate synthase (EC 2.3.3.9). Genes: glcB (HJG44_12345, A0A849IAU3)
  glyoxylate + acetyl-CoA + H2O = (S)-malate + CoA + H(+) [RHEA:18181]
